# RNA processing > RNA modification > tRNA maturation > A-to-I RNA editing > TAD2-TAD3 tRNA adenosine deaminase complex

Organism: Marchantia polymorpha
Source: MapMan bin assignment (MapMan store resource 538)

RNA processing > RNA modification > tRNA maturation > A-to-I RNA editing > TAD2-TAD3 tRNA adenosine deaminase complex > component TAD2 (1):
- mapoly0047s0093

RNA processing > RNA modification > tRNA maturation > A-to-I RNA editing > TAD2-TAD3 tRNA adenosine deaminase complex > component TAD3 (1):
mapoly0019s0003

Identifier: 16.2.4.10.2
Parent bin: RNA processing > RNA modification > tRNA maturation > A-to-I RNA editing
Child terms with annotated genes: RNA processing > RNA modification > tRNA maturation > A-to-I RNA editing > TAD2-TAD3 tRNA adenosine deaminase complex > component TAD2 (1); RNA processing > RNA modification > tRNA maturation > A-to-I RNA editing > TAD2-TAD3 tRNA adenosine deaminase complex > component TAD3 (1)
